L-arginine degradation via AST pathway in Vreelandella aquamarina

Class: Amino-acid degradation. Proteins placed by automatic annotation (unreviewed entries).

Sub-pathway: L-glutamate and succinate from L-arginine
Step 2 of 5: N-succinylarginine dihydrolase (EC 3.5.3.23). Genes: astB (HMEPL2_13350, A0A6F8XB71)
  N(2)-succinyl-L-arginine + 2 H2O + 2 H(+) = N(2)-succinyl-L-ornithine + 2 NH4(+) + CO2 [RHEA:19533]
Step 4 of 5: succinylglutamate-semialdehyde dehydrogenase (EC 1.2.1.71). Genes: astD (HMEPL2_13360, A0A6F8XBE1)
  N-succinyl-L-glutamate 5-semialdehyde + NAD(+) + H2O = N-succinyl-L-glutamate + NADH + 2 H(+) [RHEA:10812]
Step 5 of 5: succinylglutamate desuccinylase (EC 3.5.1.96). Genes: astE (HMEPL2_12360, A0A6F8XB40)
  N-succinyl-L-glutamate + H2O = L-glutamate + succinate [RHEA:15169]
